DNAJB2
Organism: Homo sapiens

Predicted complexes listed under this subunit:
- ZFTRAF1, DNAJB2 [hu.MAP]
- DNAJB2, DNAJB8 [hu.MAP2]
- DNAJB2, DNAJB8, RLIM [hu.MAP2]
- DNAJB6, DNAJB2, DNAJB8 [hu.MAP]